(R)-pantothenate biosynthesis in Boseongicola aestuarii

Class: Cofactor biosynthesis. Proteins placed by automatic annotation (unreviewed entries).

Sub-pathway: (R)-pantoate from 3-methyl-2-oxobutanoate
Step 2 of 2: 2-dehydropantoate 2-reductase (EC 1.1.1.169). Genes: panE (BOA8489_02752, A0A238J1T4), BOA8489_03882 (A0A238J4W1)
  (R)-pantoate + NADP(+) = 2-dehydropantoate + NADPH + H(+) [RHEA:16233]
